NAD(+) biosynthesis in Bartonella tribocorum CIP 105476

Class: Cofactor biosynthesis. Proteins placed by automatic annotation (unreviewed entries).

Sub-pathway: deamido-NAD(+) from nicotinate D-ribonucleotide
Step 1 of 1: nicotinate-nucleotide adenylyltransferase (EC 2.7.7.18). Genes: nadD (BT_0175, A9IMB4)
  nicotinate beta-D-ribonucleotide + ATP + H(+) = deamido-NAD(+) + diphosphate [RHEA:22860]

Sub-pathway: NAD(+) from deamido-NAD(+) (L-Gln route)
Step 1 of 1: NAD(+) synthase (glutamine-hydrolyzing) (EC 6.3.5.1). Genes: nadE (BT_0937, A9ISS5)
  deamido-NAD(+) + L-glutamine + ATP + H2O = L-glutamate + AMP + diphosphate + NAD(+) + H(+) [RHEA:24384]
